Sucrose metabolism in Thermoanaerobacter brockii subsp. finnii Ako-1

Class: Glycan biosynthesis. Proteins placed by automatic annotation (unreviewed entries).

Other members. Genes: Thebr_0646 (E8UW89)
